Lipoprotein biosynthesis (signal peptide cleavage) in Ruegeria halocynthiae

Class: Protein modification. Proteins placed by automatic annotation (unreviewed entries).

Other members. Genes: lspA (SAMN05444358_104248, A0A1H3ANU7)
